Organism: Lentibacillus cibarius. Proteins placed by automatic annotation (unreviewed entries).

Member: N-acetylglucosaminyldiphosphoundecaprenol N-acetyl-beta-D-mannosaminyltransferase (EC 2.4.1.187). Genes: FH966_02705 (A0A549YFP0)
  UDP-N-acetyl-alpha-D-mannosamine + N-acetyl-alpha-D-glucosaminyl-di-trans,octa-cis-undecaprenyl diphosphate = N-acetyl-beta-D-mannosaminyl-(1->4)-N-acetyl-alpha-D-glucosaminyl di-trans,octa-cis-undecaprenyl diphosphate + UDP + H(+) [RHEA:16053]

Pathway: teichoic acid biosynthesis (cell wall biogenesis) in Lentibacillus cibarius.
